Glycerol degradation via glycerol kinase pathway in Clostridium sartagoforme AAU1

Class: Polyol metabolism. Proteins placed by automatic annotation (unreviewed entries).

Sub-pathway: sn-glycerol 3-phosphate from glycerol
Step 1 of 1: glycerol kinase (EC 2.7.1.30). Genes: glpK (A500_00730, R9CLT5)
  glycerol + ATP = sn-glycerol 3-phosphate + ADP + H(+) [RHEA:21644]
